A KEGG organism pathway
Organism: Octadecabacter temperatus (Prokaryotes > Bacteria > Alphaproteobacteria > Octadecabacter)
Genes are placed on KEGG's reference pathway by orthology. The organism may not use every step.

## Genes
mfd (OSB_15050): Transcription-repair-coupling factor [K03723; EC 5.6.2.4]
uvrA (OSB_17030): UvrABC system protein A [K03701]
uvrB (OSB_25640): UvrABC system protein B [K03702]
uvrC (OSB_29460): UvrABC system protein C [K03703]
uvrD (OSB_10820): DNA helicase II [K03657; EC 5.6.2.4]
polA (OSB_27470): DNA polymerase I [K02335; EC 2.7.7.7]
ligA (OSB_15330): DNA ligase [K01972; EC 6.5.1.2]

The pathway described above: Nucleotide excision repair - Octadecabacter temperatus
KEGG pathway otm03420
Class: Genetic Information Processing > Replication and repair

Nucleotide excision repair (NER) is a mechanism to recognize and repair bulky DNA damage caused by compounds, environmental carcinogens, and exposure to UV-light. In humans hereditary defects in the NER pathway are linked to at least three diseases: xeroderma pigmentosum (XP), Cockayne syndrome (CS), and trichothiodystrophy (TTD). The repair of damaged DNA involves at least 30 polypeptides within two different sub-pathways of NER known as transcription-coupled repair (TCR-NER) and global genome repair (GGR-NER). TCR refers to the expedited repair of lesions located in the actively transcribed strand of genes by RNA polymerase II (RNAP II). In GGR-NER the first step of damage recognition involves XPC-hHR23B complex together with XPE complex (in prokaryotes, uvrAB complex). The following steps of GGR-NER and TCR-NER are similar.
